# Cell cycle - Caulobacter - Sinorhizobium alkalisoli
KEGG pathway eak04112
Organism: Sinorhizobium alkalisoli (Prokaryotes > Bacteria > Alphaproteobacteria > Sinorhizobium)
Projected from a reference pathway through KEGG orthologs, so not all of it need apply to this organism.
Class: Cellular Processes > Cell growth and death

[Interactions and regulation (reference wiring, genes placed by orthology)]
- EKH55_0659 [pleC]/EKH55_1749 [pleC] activates EKH55_1055 [pleD] by phosphorylation.
- EKH55_0659 [pleC]/EKH55_1749 [pleC] inhibits EKH55_1054 [divK] by dephosphorylation.
- EKH55_0659 [pleC]/EKH55_1749 [pleC] binds EKH55_0633 [divJ].
- EKH55_1054 [divK] inhibits EKH55_1640 [cckA].
- EKH55_1640 [cckA] activates EKH55_2670 [chpT] by phosphorylation.
- EKH55_2670 [chpT] activates EKH55_2668 [ctrA] by phosphorylation.
- EKH55_2670 [chpT] inhibits EKH55_2781 [cpdR] by phosphorylation.
- EKH55_2668 [ctrA] induces expression of EKH55_1054 [divK], EKH55_2171 [ftsQ], EKH55_2016 [ftsZ]/EKH55_2169 [ftsZ], EKH55_2170 [ftsA], EKH55_2176 [ftsW], EKH55_2175 [murG], EKH55_0548 [ccrM], EKH55_2581 [flp]/EKH55_3380 [flp]/EKH55_5533 [flp] and EKH55_1055 [pleD].
- EKH55_0633 [divJ] activates EKH55_1054 [divK] and EKH55_1055 [pleD] by phosphorylation.
- EKH55_0001 [dnaA] induces expression of EKH55_0768 [dnaB].
- EKH55_0988 [lon] inhibits EKH55_0548 [ccrM].
- The complex of EKH55_0985 [clpP]/EKH55_2379 [clpP] + EKH55_0987 [clpX] inhibits EKH55_2668 [ctrA].
- The complex of EKH55_0985 [clpP]/EKH55_2379 [clpP] + EKH55_0987 [clpX] inhibits EKH55_2781 [cpdR].

[Genes]
- EKH55_0988: ATP-dependent protease La [K01338; EC 3.4.21.53]
- EKH55_0985: ATP-dependent Clp protease proteolytic subunit [K01358; EC 3.4.21.92]
- EKH55_2379: ATP-dependent Clp protease proteolytic subunit [K01358; EC 3.4.21.92]
- EKH55_0001: Chromosomal replication initiator protein DnaA [K02313]
- EKH55_0768: Replicative DNA helicase [K02314; EC 5.6.2.3]
- EKH55_1055: Pole remodelling regulatory diguanylate cyclase [K02488; EC 2.7.7.65]
- EKH55_2175: UDP-N-acetylglucosamine--N-acetylmuramyl-(pentapeptide) pyrophosphoryl-undecaprenol N-acetylglucosamine transferase [K02563; EC 2.4.1.227]
- EKH55_2581: hypothetical protein [K02651]
- EKH55_3380: Flp pilus assembly protein, pilin Flp [K02651]
- EKH55_5533: Flp pilus assembly protein, pilin Flp [K02651]
- EKH55_2016: Cell division protein FtsZ [K03531]
- EKH55_2169: Cell division protein FtsZ [K03531]
- EKH55_0987: ATP-dependent Clp protease ATP-binding subunit ClpX [K03544]
- EKH55_2176: Cell division protein FtsW [K03588; EC 2.4.99.28]
- EKH55_2171: Cell division protein FtsQ [K03589]
- EKH55_2170: Cell division protein FtsA [K03590]
- EKH55_0659: Two-component sensor histidine kinase PleC [K07716; EC 2.7.13.3]
- EKH55_1749: Sensor histidine kinase [K07716; EC 2.7.13.3]
- EKH55_0633: Signal transduction histidine kinase [K11357; EC 2.7.13.3]
- EKH55_1054: two component response regulator [K11443]
- EKH55_1275: Membrane-associated zinc metalloprotease [K11749; EC 3.4.24.-]
- EKH55_0548: Modification methylase [K13581; EC 2.1.1.72]
- EKH55_2668: Two-component cell cycle transcriptional regulator ctrA, winged helix family [K13584]
- EKH55_1640: sensory box histidine kinase/response regulator [K13587; EC 2.7.13.3]
- EKH55_2670: Signal transduction histidine kinase [K13588]
- EKH55_2781: Response regulator [K13589]
